Pathway: Phenylalanine metabolism - Pantoea dispersa
KEGG pathway pdip00360
Organism: Pantoea dispersa (Prokaryotes > Bacteria > Enterobacteria > Pantoea)
Derived from the reference map by orthology, which does not show that the pathway is active here.
Only part of this genome's gene assignments is listed here.
Class: Metabolism > Amino acid metabolism

Reactions:
* Phenyllactate <=> Phenylpyruvate. Phenyllactate + NAD+ <=> Phenylpyruvate + NADH + H+ (R01370, EC 1.1.1.237). Catalysed by hydroxycarboxylate dehydrogenase B: KFZ74_14540.
* Phenylpyruvate <=> L-Phenylalanine. L-Phenylalanine + 2-Oxoglutarate <=> Phenylpyruvate + L-Glutamate (R00694, EC 2.6.1.1, 2.6.1.57, 2.6.1.9). Catalysed by aspartate aminotransferase: KFZ74_13090; histidinol-phosphate aminotransferase: hisC (KFZ74_07605); aromatic-amino-acid transaminase: KFZ74_18025.
* L-Phenylalanine => 2-Phenylacetamide. L-Phenylalanine + Oxygen <=> 2-Phenylacetamide + CO2 (R00698, EC 1.11.1.21). Catalysed by catalase-peroxidase: katG (KFZ74_15875).
* Phenyllactate <=> Phenylpyruvate. Phenyllactate + NADP+ <=> Phenylpyruvate + NADPH + H+ (R01371, EC 1.1.1.237). Catalysed by hydroxycarboxylate dehydrogenase B: KFZ74_14540.
